Phospholipid metabolism in Phtheirospermum japonicum

Class: Lipid metabolism. Proteins placed by automatic annotation (unreviewed entries).

Other members. Genes: PHJA_000374300 (A0A830BJP9)
